Organism: Actinomyces johnsonii F0542. Proteins placed by automatic annotation (unreviewed entries).

Member: glycine hydroxymethyltransferase (EC 2.1.2.1). Genes: glyA (HMPREF1979_00975, U1QSP8)
  (6R)-5,10-methylene-5,6,7,8-tetrahydrofolate + glycine + H2O = (6S)-5,6,7,8-tetrahydrofolate + L-serine [RHEA:15481]
Member: methylenetetrahydrofolate reductase (NADH) (EC 1.5.1.54); methylenetetrahydrofolate reductase [NAD(P)H] (EC 1.5.1.20). Genes: HMPREF1979_02161 (U1RWN1)
  (6S)-5-methyl-5,6,7,8-tetrahydrofolate + NAD(+) = (6R)-5,10-methylene-5,6,7,8-tetrahydrofolate + NADH + H(+) [RHEA:19821]
Member: formate--tetrahydrofolate ligase (EC 6.3.4.3). Genes: fhs (HMPREF1979_01270, U1QS25)
  (6S)-5,6,7,8-tetrahydrofolate + formate + ATP = (6R)-10-formyltetrahydrofolate + ADP + phosphate [RHEA:20221]
Member: methenyltetrahydrofolate cyclohydrolase (EC 3.5.4.9); methylenetetrahydrofolate dehydrogenase (NADP(+)) (EC 1.5.1.5). Genes: folD (HMPREF1979_00974, U1QB22)
  (6R)-5,10-methenyltetrahydrofolate + H2O = (6R)-10-formyltetrahydrofolate + H(+) [RHEA:23700]
  (6R)-5,10-methylene-5,6,7,8-tetrahydrofolate + NADP(+) = (6R)-5,10-methenyltetrahydrofolate + NADPH [RHEA:22812]

Pathway: tetrahydrofolate interconversion (one-carbon metabolism) in Actinomyces johnsonii F0542.
